Glycolysis in Simonsiella muelleri ATCC 29453

Class: Carbohydrate degradation. Proteins placed by automatic annotation (unreviewed entries).

Sub-pathway: D-glyceraldehyde 3-phosphate and glycerone phosphate from D-glucose
Step 2 of 4: glucose-6-phosphate isomerase (EC 5.3.1.9). Genes: pgi (HMPREF9021_01846, V9HL99)
  alpha-D-glucose 6-phosphate = beta-D-fructose 6-phosphate [RHEA:11816]
Step 4 of 4: fructose-bisphosphate aldolase (EC 4.1.2.13). Genes: HMPREF9021_01262 (V9H5Y7)
  beta-D-fructose 1,6-bisphosphate = D-glyceraldehyde 3-phosphate + dihydroxyacetone phosphate [RHEA:14729]

Sub-pathway: D-glyceraldehyde 3-phosphate from glycerone phosphate
Step 1 of 1: triose-phosphate isomerase (EC 5.3.1.1). Genes: tpiA (HMPREF9021_02074, V9H7I1)
  D-glyceraldehyde 3-phosphate = dihydroxyacetone phosphate [RHEA:18585]

Sub-pathway: pyruvate from D-glyceraldehyde 3-phosphate
Step 2 of 5: phosphoglycerate kinase (EC 2.7.2.3). Genes: pgk (HMPREF9021_00431, V9HE61)
  (2R)-3-phosphoglycerate + ATP = (2R)-3-phospho-glyceroyl phosphate + ADP [RHEA:14801]
Step 3 of 5: phosphoglycerate mutase (2,3-diphosphoglycerate-dependent) (EC 5.4.2.11); phosphoglycerate mutase (2,3-diphosphoglycerate-independent) (EC 5.4.2.12). Genes: gpmA (HMPREF9021_00504, V9HN08)
  (2R)-2-phosphoglycerate = (2R)-3-phosphoglycerate [RHEA:15901]
Step 4 of 5: phosphopyruvate hydratase (EC 4.2.1.11). Genes: eno (HMPREF9021_00720, V9H684)
  (2R)-2-phosphoglycerate = phosphoenolpyruvate + H2O [RHEA:10164]
Step 5 of 5: pyruvate kinase (EC 2.7.1.40). Genes: HMPREF9021_00805 (V9HM41)
  pyruvate + ATP = phosphoenolpyruvate + ADP + H(+) [RHEA:18157]
